Organism: Asparagus officinalis
Source: MapMan bin assignment (PLAZA 5.0)

Genes assigned to this bin (1):
- evm.TU.AsparagusV1_08.141.V1.1

MapMan bin: Amino acid metabolism > biosynthesis > aspartate family > aspartate-derived amino acids > methionine > salvage pathway > methylthioadenosine nucleosidase (MTN)
Identifier: 4.1.2.2.6.4.1
Parent bin: Amino acid metabolism > biosynthesis > aspartate family > aspartate-derived amino acids > methionine > salvage pathway
